One subsystem of Path2Models BMID000000141930, a genome-scale metabolic model of Pyrenophora teres f. teres (strain 0-1): 4 reactions and 11 genes.
The model assigns no subsystems; reactions are grouped by the KEGG pathway of their KEGG reaction, so a group may be only a fragment of its pathway. Arrows are two-way because the pipeline did not curate directions.

1. Homogentisate:oxygen 1,2-oxidoreductase (decyclizing), EC 1.13.11.5
   H(+) + 4-maleylacetoacetate ⇌ homogentisate + dioxygen  (intracellular)
   Genes: PTT_06607 or PTT_19145

2. R05487, EC 1.14.13.-
   H2O + (2-hydroxyphenyl)acetate + NAD(+) ⇌ H(+) + NADH(2-) + dioxygen + phenylacetate  (intracellular)
   Genes: PTT_19143

3. 2-phenylacetamide amidohydrolase, EC 3.5.1.4
   H(+) + H2O + 2-phenylacetamide ⇌ H(+) + NH4(+) + phenylacetate  (intracellular)
   Genes: PTT_01530 or PTT_06758 or PTT_11326 or PTT_12691 or PTT_19753 or PTT_20250

4. 4-fumarylacetoacetate fumarylhydrolase, EC 3.7.1.2
   H2O + 4-fumarylacetoacetate(2-) ⇌ H(+) + acetoacetate + fumarate(2-)  (intracellular)
   Genes: PTT_19144 or PTT_20199

Genes: PTT_06607, PTT_19145, PTT_19144, PTT_20199, PTT_01530, PTT_06758, PTT_11326, PTT_12691, PTT_19753, PTT_20250, PTT_19143

Subsystem: Styrene degradation